MapMan bin: Lipid metabolism > fatty acid biosynthesis > citrate shuttle > cytosolic NADP-dependent malic enzyme
Species: Glycine max
Database: MapMan bin assignment (PLAZA 5.0)
Identifier: 5.1.1.4
Parent bin: Lipid metabolism > fatty acid biosynthesis > citrate shuttle

Genes assigned to this bin (8):
LOC100782096, LOC100784112, LOC100785718, LOC100791514, LOC100796117, LOC100800844, LOC100801564, LOC100818219
